One subsystem of 488730.15 (emmamglass/ProbioticsAndWomensHealth), a genome-scale metabolic model of Burkholderia arboris: 6 reactions and 5 genes.
The model file names no subsystems; reactions are grouped by the subsystem or pathway that their identifiers have in BiGG, VMH, KEGG or MetaCyc, so a group may be only a fragment of its pathway.
The model names genes by KEGG entries, such as bpyr:ABD05_24790. These are probably homologs, not this organism's own genes.

1. anthracene,NADH:oxygen oxidoreductase (1,2-hydroxylating), EC 1.14.12.12
   Anthracene + NADH + O2 + H+ => cis-1,2-Anthracenediol + NAD  (cytosol)
   Genes: bpyr:ABD05_24790 or vpe:Varpa_2932

2. R09159, EC 1.14.12.12
   Benzpyrene + NADH + O2 + H+ => Benzo[a]pyrene-cis-9,10-dihydrodiol + NAD  (cytosol)
   Genes: bpyr:ABD05_24790 or vpe:Varpa_2932

3. rxn11655, EC 1.14.12.12
   Fluorene + NADH + O2 + H+ => (+)-(1R,2S)-cis-3,4-Dihydroxy-3,4-dihyd + NAD  (cytosol)
   Genes: bpyr:ABD05_24790 or vpe:Varpa_2932

4. Fluorene,Nadh:Oxygen Oxidoreductase, EC 1.14.-.-, 1.14.12.-, 1.14.12.12
   NADH + O2 + H+ + Fluorene => 9-Fluorenol + H2O + NAD  (cytosol)
   Genes: bpyr:ABD05_24790 or vpe:Varpa_2932

5. rxn03922, EC 1.13.11.-
   Phenanthrene-3,4-diol + O2 => 2-Hydroxy-2H-benzo[h]chromene-2-carboxylate + H+  (cytosol)
   Genes: mgi:Mflv_0538

6. 1-Hydroxy-2-Naphthoate,Nadh:Oxygen Oxidoreductase (2-Hydroxylating, Decarboxylating), EC 1.14.13.1, 1.14.13.135
   1-Hydroxy-2-naphthoate + NADH + O2 + 2 H+ => 1,2-Naphthalenediol + H2O + NAD + CO2  (cytosol)
   Genes: aori:SD37_31130 or bsem:WJ12_28930

Subsystem: Polycyclic aromatic hydrocarbon degradation